# Selenocompound metabolism - Phalacrocorax carbo (great cormorant)
KEGG pathway pcao00450
Organism: Phalacrocorax carbo (great cormorant) (Eukaryotes > Animals > Birds > other Neoaves)
Projected from a reference pathway through KEGG orthologs, so not all of it need apply to this organism.
Class: Metabolism > Metabolism of other amino acids

Reactions
* Hydrogen selenide => Selenophosphoric acid. ATP + Hydrogen selenide + H2O <=> AMP + Selenophosphoric acid + Orthophosphate (R03595, EC 2.7.9.3). Catalysed by selenide, water dikinase: SEPHS1 (104050882).
* O-Phosphoseryl-tRNA(Sec) + Selenophosphoric acid => L-Selenocysteinyl-tRNA(Sec). O-Phosphoseryl-tRNA(Sec) + Selenophosphoric acid + H2O <=> L-Selenocysteinyl-tRNA(Sec) + 2 Orthophosphate (R08224, EC 2.9.1.2). Catalysed by O-phospho-L-seryl-tRNASec:L-selenocysteinyl-tRNA synthase: SEPSECS (104050673).
* Selenate => Adenylyl selenate. ATP + Selenate <=> Diphosphate + Adenylyl selenate (R04929, EC 2.7.7.4). Catalysed by 3'-phosphoadenosine 5'-phosphosulfate synthase: PAPSS2 (104044701), PAPSS1 (104048986).
* Se-Methyl-L-selenocysteine => Methaneselenol. Se-Methyl-L-selenocysteine + H2O <=> Pyruvate + Ammonia + Methaneselenol (R09366, EC 4.4.1.1, 4.4.1.13). Catalysed by kynurenine---oxoglutarate transaminase / cysteine-S-conjugate beta-lyase / glutamine---phenylpyruvate transaminase: CCBL1 (104039552), KYAT3 (104053773); cystathionine gamma-lyase: CTH (104044436).
* Se-Methyl-L-selenocysteine => Methylselenopyruvate. Se-Methyl-L-selenocysteine + 4-Methylthio-2-oxobutanoic acid <=> Methylselenopyruvate + L-Methionine (R09373, EC 2.6.1.-). Catalysed by kynurenine---oxoglutarate transaminase / cysteine-S-conjugate beta-lyase / glutamine---phenylpyruvate transaminase: CCBL1, KYAT3.
* L-Selenocystathionine => Selenohomocysteine. L-Selenocystathionine + H2O <=> Selenohomocysteine + Ammonia + Pyruvate (R04941, EC 4.4.1.13). Catalysed by kynurenine---oxoglutarate transaminase / cysteine-S-conjugate beta-lyase / glutamine---phenylpyruvate transaminase: CCBL1, KYAT3.
* Selenohomocysteine => L-Selenomethionine. Selenohomocysteine + 5-Methyltetrahydropteroyltri-L-glutamate <=> L-Selenomethionine + Tetrahydropteroyltri-L-glutamate (R09365, EC 2.1.1.13). Catalysed by 5-methyltetrahydrofolate--homocysteine methyltransferase: MTR (104045738).
* L-Selenomethionine => Methaneselenol. L-Selenomethionine + H2O <=> Methaneselenol + Ammonia + 2-Oxobutanoate (R04770, EC 4.4.1.1). Catalysed by cystathionine gamma-lyase: CTH.
* L-Selenomethionine => Selenomethionyl-tRNA(Met). ATP + L-Selenomethionine + tRNA(Met) <=> AMP + Diphosphate + Selenomethionyl-tRNA(Met) (R04773, EC 6.1.1.10). Catalysed by methionyl-tRNA synthetase: MARS2 (104042633), MARS1 (104047841).
* Selenite => Hydrogen selenide. Hydrogen selenide + 3 NADP+ + 3 H2O <=> Selenite + 3 NADPH + 5 H+ (R03596, EC 1.8.1.9). Catalysed by thioredoxin reductase (NADPH): TXNRD2 (104039377), TXNRD3 (104043797), TXNRD1 (104050575).
* L-Seryl-tRNA(Sec) => O-Phosphoseryl-tRNA(Sec). L-Seryl-tRNA(Sec) + ATP <=> O-Phosphoseryl-tRNA(Sec) + ADP (R08223, EC 2.7.1.164). Catalysed by O-phosphoseryl-tRNA(Sec) kinase: PSTK (104042059).
* Methylselenic acid => Methaneselenol. 2 NADPH + 2 H+ + Methylselenic acid <=> 2 NADP+ + 2 H2O + Methaneselenol (R09372, EC 1.8.1.9). Catalysed by thioredoxin reductase (NADPH): TXNRD2, TXNRD3, TXNRD1.
